IMP biosynthesis via de novo pathway in Hydrogenobacter hydrogenophilus

Class: Purine metabolism. Proteins placed by automatic annotation (unreviewed entries).

Sub-pathway: IMP from 5-formamido-1-(5-phospho-D-ribosyl)imidazole-4-carboxamide
Step 1 of 1: IMP cyclohydrolase (EC 3.5.4.10); phosphoribosylaminoimidazolecarboxamide formyltransferase (EC 2.1.2.3). Genes: purH (SAMN06265353_0057, A0A285NPC0)
  IMP + H2O = 5-formamido-1-(5-phospho-D-ribosyl)imidazole-4-carboxamide [RHEA:18445]
  (6R)-10-formyltetrahydrofolate + 5-amino-1-(5-phospho-beta-D-ribosyl)imidazole-4-carboxamide = 5-formamido-1-(5-phospho-D-ribosyl)imidazole-4-carboxamide + (6S)-5,6,7,8-tetrahydrofolate [RHEA:22192]

Sub-pathway: N(1)-(5-phospho-D-ribosyl)glycinamide from 5-phospho-alpha-D-ribose 1-diphosphate
Step 1 of 2: amidophosphoribosyltransferase (EC 2.4.2.14). Genes: purF (SAMN06265353_0674, A0A285NWE3)
  5-phospho-beta-D-ribosylamine + L-glutamate + diphosphate = 5-phospho-alpha-D-ribose 1-diphosphate + L-glutamine + H2O [RHEA:14905]
Step 2 of 2: phosphoribosylamine--glycine ligase (EC 6.3.4.13). Genes: purD (SAMN06265353_1474, A0A285P297)
  5-phospho-beta-D-ribosylamine + glycine + ATP = N(1)-(5-phospho-beta-D-ribosyl)glycinamide + ADP + phosphate + H(+) [RHEA:17453]

Sub-pathway: N(2)-formyl-N(1)-(5-phospho-D-ribosyl)glycinamide from N(1)-(5-phospho-D-ribosyl)glycinamide (10-formyl THF route)
Step 1 of 1: phosphoribosylglycinamide formyltransferase 1 (EC 2.1.2.2). Genes: purN (SAMN06265353_0955, A0A285NXT0)
  N(1)-(5-phospho-beta-D-ribosyl)glycinamide + (6R)-10-formyltetrahydrofolate = N(2)-formyl-N(1)-(5-phospho-beta-D-ribosyl)glycinamide + (6S)-5,6,7,8-tetrahydrofolate + H(+) [RHEA:15053]

Sub-pathway: 5-amino-1-(5-phospho-D-ribosyl)imidazole from N(2)-formyl-N(1)-(5-phospho-D-ribosyl)glycinamide
Step 1 of 2: phosphoribosylformylglycinamidine synthase (EC 6.3.5.3). Genes: purL (SAMN06265353_0676, A0A285NUZ3)
  N(2)-formyl-N(1)-(5-phospho-beta-D-ribosyl)glycinamide + L-glutamine + ATP + H2O = 2-formamido-N(1)-(5-O-phospho-beta-D-ribosyl)acetamidine + L-glutamate + ADP + phosphate + H(+) [RHEA:17129]
Step 1 of 2: phosphoribosylformylglycinamidine synthase (EC 6.3.5.3); glutaminase (EC 3.5.1.2). Genes: purQ (SAMN06265353_1202, A0A285NZ61)
  N(2)-formyl-N(1)-(5-phospho-beta-D-ribosyl)glycinamide + L-glutamine + ATP + H2O = 2-formamido-N(1)-(5-O-phospho-beta-D-ribosyl)acetamidine + L-glutamate + ADP + phosphate + H(+) [RHEA:17129]
  L-glutamine + H2O = L-glutamate + NH4(+) [RHEA:15889]
Step 2 of 2: phosphoribosylformylglycinamidine cyclo-ligase (EC 6.3.3.1). Genes: purM (SAMN06265353_1587, A0A285P8F8)
  2-formamido-N(1)-(5-O-phospho-beta-D-ribosyl)acetamidine + ATP = 5-amino-1-(5-phospho-beta-D-ribosyl)imidazole + ADP + phosphate + H(+) [RHEA:23032]

Sub-pathway: 5-amino-1-(5-phospho-D-ribosyl)imidazole-4-carboxylate from 5-amino-1-(5-phospho-D-ribosyl)imidazole (N5-CAIR route)
Step 1 of 2: 5-(carboxyamino)imidazole ribonucleotide synthase (EC 6.3.4.18). Genes: purK (SAMN06265353_0610, A0A285NYV1)
  5-amino-1-(5-phospho-beta-D-ribosyl)imidazole + hydrogencarbonate + ATP = 5-carboxyamino-1-(5-phospho-D-ribosyl)imidazole + ADP + phosphate + 2 H(+) [RHEA:19317]
Step 2 of 2: 5-(carboxyamino)imidazole ribonucleotide mutase (EC 5.4.99.18). Genes: purE (SAMN06265353_1143, A0A285P0C8)
  5-carboxyamino-1-(5-phospho-D-ribosyl)imidazole + H(+) = 5-amino-1-(5-phospho-D-ribosyl)imidazole-4-carboxylate [RHEA:13193]

Sub-pathway: 5-amino-1-(5-phospho-D-ribosyl)imidazole-4-carboxamide from 5-amino-1-(5-phospho-D-ribosyl)imidazole-4-carboxylate
Step 1 of 2: phosphoribosylaminoimidazolesuccinocarboxamide synthase (EC 6.3.2.6). Genes: purC (SAMN06265353_0730, A0A285NV64)
  5-amino-1-(5-phospho-D-ribosyl)imidazole-4-carboxylate + L-aspartate + ATP = (2S)-2-[5-amino-1-(5-phospho-beta-D-ribosyl)imidazole-4-carboxamido]succinate + ADP + phosphate + 2 H(+) [RHEA:22628]
Step 2 of 2: adenylosuccinate lyase (EC 4.3.2.2). Genes: SAMN06265353_0675 (A0A285NZC2)
  N(6)-(1,2-dicarboxyethyl)-AMP = fumarate + AMP [RHEA:16853]
  (2S)-2-[5-amino-1-(5-phospho-beta-D-ribosyl)imidazole-4-carboxamido]succinate = 5-amino-1-(5-phospho-beta-D-ribosyl)imidazole-4-carboxamide + fumarate [RHEA:23920]
